Aeromonas_bestiarum_S12_bc12__testmultiplegenomes_RAST_fbamodel_SEED_model (TheMEMOLab/SalmonMicrobialGenomeAtlas_SMGA): Fatty acid biosynthesis
Organism: Aeromonas bestiarum
35 reactions and 24 genes.
The model file names no subsystems; reactions are grouped by the subsystem or pathway that their identifiers have in BiGG, VMH, KEGG or MetaCyc, so a group may be only a fragment of its pathway.

1. (3R)-3-Hydroxybutanoyl-[acyl-carrier-protein] hydro-lyase, EC 2.3.1.85, 2.3.1.86, 4.2.1.58
   (R)-3-Hydroxyoctanoyl-[acyl-carrier protein] <=> H2O + (2E)-Octenoyl-[acp]  (cytosol_0)
   Genes: Aeromonas_bestiarum_S12_bc12__testmultiplegenomes.RAST.CDS.3227 or Aeromonas_bestiarum_S12_bc12__testmultiplegenomes.RAST.CDS.2117

2. Octanoyl acyl carrier protein malonyl CoA C acyltransferasedecarboxylating oxoacyl and enoyl reducing, EC 1.3.1.9, 2.3.1.86
   NADH + H+ + (2E)-Octenoyl-[acp] => NAD + Octanoyl-ACP  (cytosol_0)
   Genes: Aeromonas_bestiarum_S12_bc12__testmultiplegenomes.RAST.CDS.1698 or Aeromonas_bestiarum_S12_bc12__testmultiplegenomes.RAST.CDS.4377

3. Octanoyl acyl carrier protein malonyl acyl carrier protein C acyltransferase decarboxylating, EC 2.3.1.179, 2.3.1.180, 2.3.1.41
   Octanoyl-ACP + Malonyl-acyl-carrierprotein- => CO2 + 3-oxodecanoyl-acp + ACP  (cytosol_0)
   Genes: Aeromonas_bestiarum_S12_bc12__testmultiplegenomes.RAST.CDS.1885 or Aeromonas_bestiarum_S12_bc12__testmultiplegenomes.RAST.CDS.2149 or Aeromonas_bestiarum_S12_bc12__testmultiplegenomes.RAST.CDS.875 or Aeromonas_bestiarum_S12_bc12__testmultiplegenomes.RAST.CDS.861

4. (3R)-3-Hydroxydecanoyl-[acyl-carrier-protein]:NADP+ oxidoreductase, EC 1.1.1.100, 2.3.1.85, 2.3.1.86
   NADP + (R)-3-Hydroxydecanoyl-[acyl-carrier protein] <=> NADPH + H+ + 3-oxodecanoyl-acp  (cytosol_0)
   Genes: Aeromonas_bestiarum_S12_bc12__testmultiplegenomes.RAST.CDS.877 or Aeromonas_bestiarum_S12_bc12__testmultiplegenomes.RAST.CDS.2151

5. Acyl carrier protein acetyltransferase
   CoA + H+ + hexadecanoyl-acp <=> Palmitoyl-CoA + ACP  (cytosol_0)
   Genes: Aeromonas_bestiarum_S12_bc12__testmultiplegenomes.RAST.CDS.2152

6. Malonyl CoA acyl carrier protein S malonyltransferase, EC 2.3.1.39, 2.3.1.85, 2.3.1.86
   H+ + Malonyl-CoA + ACP <=> CoA + Malonyl-acyl-carrierprotein-  (cytosol_0)
   Genes: (Aeromonas_bestiarum_S12_bc12__testmultiplegenomes.RAST.CDS.2150 or Aeromonas_bestiarum_S12_bc12__testmultiplegenomes.RAST.CDS.863 or Aeromonas_bestiarum_S12_bc12__testmultiplegenomes.RAST.CDS.864) or Aeromonas_bestiarum_S12_bc12__testmultiplegenomes.RAST.CDS.2152

7. butyryl acyl carrier protein malonyl acyl carrier protein C acyltransferase decarboxylating, EC 2.3.1.179, 2.3.1.180, 2.3.1.41
   Butyryl-ACP + Malonyl-acyl-carrierprotein- => CO2 + 3-Oxohexanoyl-[acp] + ACP  (cytosol_0)
   Genes: Aeromonas_bestiarum_S12_bc12__testmultiplegenomes.RAST.CDS.1885 or Aeromonas_bestiarum_S12_bc12__testmultiplegenomes.RAST.CDS.878 or Aeromonas_bestiarum_S12_bc12__testmultiplegenomes.RAST.CDS.2149 or Aeromonas_bestiarum_S12_bc12__testmultiplegenomes.RAST.CDS.875 or Aeromonas_bestiarum_S12_bc12__testmultiplegenomes.RAST.CDS.861

8. (3R)-3-Hydroxyhexanoyl-[acyl-carrier-protein]:NADP+ oxidoreductase, EC 1.1.1.100, 2.3.1.85, 2.3.1.86
   NADP + D-3-Hydroxyhexanoyl-[acp] <=> NADPH + 3-Oxohexanoyl-[acp]  (cytosol_0)
   Genes: Aeromonas_bestiarum_S12_bc12__testmultiplegenomes.RAST.CDS.877 or Aeromonas_bestiarum_S12_bc12__testmultiplegenomes.RAST.CDS.2151

9. acetyl-CoA:[acyl-carrier-protein] S-acetyltransferase, EC 2.3.1.179, 2.3.1.180, 2.3.1.38
   Acetyl-CoA + ACP <=> CoA + Acetyl-ACP  (cytosol_0)
   Genes: Aeromonas_bestiarum_S12_bc12__testmultiplegenomes.RAST.CDS.863 or Aeromonas_bestiarum_S12_bc12__testmultiplegenomes.RAST.CDS.864 or Aeromonas_bestiarum_S12_bc12__testmultiplegenomes.RAST.CDS.2150

10. Acyl acyl carrier protein malonyl acyl carrier protein C acyltransferase decarboxylating, EC 2.3.1.179, 2.3.1.180, 2.3.1.41
   Malonyl-acyl-carrierprotein- + Acetyl-ACP => CO2 + Acetoacetyl-ACP + ACP  (cytosol_0)
   Genes: Aeromonas_bestiarum_S12_bc12__testmultiplegenomes.RAST.CDS.1885 or Aeromonas_bestiarum_S12_bc12__testmultiplegenomes.RAST.CDS.878 or Aeromonas_bestiarum_S12_bc12__testmultiplegenomes.RAST.CDS.2149 or Aeromonas_bestiarum_S12_bc12__testmultiplegenomes.RAST.CDS.875 or Aeromonas_bestiarum_S12_bc12__testmultiplegenomes.RAST.CDS.861

11. (3R)-3-Hydroxybutanoyl-[acyl-carrier protein]:NADP+ oxidoreductase, EC 1.1.1.100, 2.3.1.85, 2.3.1.86
   NADP + (R)-3-Hydroxybutanoyl-[acyl-carrier protein] <=> NADPH + Acetoacetyl-ACP  (cytosol_0)
   Genes: Aeromonas_bestiarum_S12_bc12__testmultiplegenomes.RAST.CDS.877 or Aeromonas_bestiarum_S12_bc12__testmultiplegenomes.RAST.CDS.2151

12. hexanoyl acyl carrier protein malonyl acyl carrier protein C acyltransferase decarboxylating, EC 2.3.1.179, 2.3.1.180, 2.3.1.41
   H+ + Hexanoyl-ACP + Malonyl-acyl-carrierprotein- => CO2 + 3-oxooctanoyl-acp + ACP  (cytosol_0)
   Genes: Aeromonas_bestiarum_S12_bc12__testmultiplegenomes.RAST.CDS.1885 or Aeromonas_bestiarum_S12_bc12__testmultiplegenomes.RAST.CDS.878 or Aeromonas_bestiarum_S12_bc12__testmultiplegenomes.RAST.CDS.2149 or Aeromonas_bestiarum_S12_bc12__testmultiplegenomes.RAST.CDS.875 or Aeromonas_bestiarum_S12_bc12__testmultiplegenomes.RAST.CDS.861

13. (3R)-3-Hydroxyoctanoyl-[acyl-carrier-protein]:NADP+ oxidoreductase, EC 1.1.1.100, 2.3.1.85, 2.3.1.86
   NADP + (R)-3-Hydroxyoctanoyl-[acyl-carrier protein] <=> NADPH + H+ + 3-oxooctanoyl-acp  (cytosol_0)
   Genes: Aeromonas_bestiarum_S12_bc12__testmultiplegenomes.RAST.CDS.877 or Aeromonas_bestiarum_S12_bc12__testmultiplegenomes.RAST.CDS.2151

14. FabH, EC 2.3.1.180
   Acetyl-CoA + Malonyl-acyl-carrierprotein- => CoA + CO2 + Acetoacetyl-ACP  (cytosol_0)
   Genes: Aeromonas_bestiarum_S12_bc12__testmultiplegenomes.RAST.CDS.3361 or Aeromonas_bestiarum_S12_bc12__testmultiplegenomes.RAST.CDS.2153

15. Decanoyl acyl carrier protein malonyl acyl carrier protein C acyltransferase decarboxylating, EC 2.3.1.179, 2.3.1.180, 2.3.1.41
   Decanoyl-ACP + Malonyl-acyl-carrierprotein- => CO2 + 3-oxododecanoyl-acp + ACP  (cytosol_0)
   Genes: Aeromonas_bestiarum_S12_bc12__testmultiplegenomes.RAST.CDS.1885 or Aeromonas_bestiarum_S12_bc12__testmultiplegenomes.RAST.CDS.2149 or Aeromonas_bestiarum_S12_bc12__testmultiplegenomes.RAST.CDS.875 or Aeromonas_bestiarum_S12_bc12__testmultiplegenomes.RAST.CDS.861

16. (3R)-3-Hydroxydodecanoyl-[acyl-carrier-protein]:NADP+ oxidoreductase, EC 1.1.1.100, 2.3.1.85, 2.3.1.86
   NADP + D-3-Hydroxydodecanoyl-[acp] <=> NADPH + 3-oxododecanoyl-acp  (cytosol_0)
   Genes: Aeromonas_bestiarum_S12_bc12__testmultiplegenomes.RAST.CDS.2151

17. dodecanoyl acyl carrier protein malonyl acyl carrier protein C acyltransferase decarboxylating, EC 2.3.1.179, 2.3.1.180, 2.3.1.41
   Dodecanoyl-ACP + Malonyl-acyl-carrierprotein- => CO2 + 3-oxotetradecanoyl-acp + ACP  (cytosol_0)
   Genes: Aeromonas_bestiarum_S12_bc12__testmultiplegenomes.RAST.CDS.1885 or Aeromonas_bestiarum_S12_bc12__testmultiplegenomes.RAST.CDS.2149 or Aeromonas_bestiarum_S12_bc12__testmultiplegenomes.RAST.CDS.875 or Aeromonas_bestiarum_S12_bc12__testmultiplegenomes.RAST.CDS.861

18. 3R 3 Hydroxytetradecanoyl acyl carrier protein NADP plus oxidoreductase, EC 1.1.1.100, 2.3.1.85, 2.3.1.86
   NADP + HMA <=> NADPH + 3-oxotetradecanoyl-acp  (cytosol_0)
   Genes: Aeromonas_bestiarum_S12_bc12__testmultiplegenomes.RAST.CDS.2151

19. Tetradecanoyl acyl carrier protein malonyl acyl carrier protein C acyltransferase decarboxylating, EC 2.3.1.179, 2.3.1.180, 2.3.1.41
   Myristoyl-ACP + Malonyl-acyl-carrierprotein- => CO2 + 3-oxohexadecanoyl-acp + ACP  (cytosol_0)
   Genes: Aeromonas_bestiarum_S12_bc12__testmultiplegenomes.RAST.CDS.1885 or Aeromonas_bestiarum_S12_bc12__testmultiplegenomes.RAST.CDS.878 or Aeromonas_bestiarum_S12_bc12__testmultiplegenomes.RAST.CDS.2149 or Aeromonas_bestiarum_S12_bc12__testmultiplegenomes.RAST.CDS.875 or Aeromonas_bestiarum_S12_bc12__testmultiplegenomes.RAST.CDS.861

20. (3R)-3-Hydroxypalmitoyl-[acyl-carrier-protein]:NADP+ oxidoreductase, EC 1.1.1.100, 2.3.1.85, 2.3.1.86
   NADP + R-3-hydroxypalmitoyl-acyl-carrierprotein- <=> NADPH + 3-oxohexadecanoyl-acp  (cytosol_0)
   Genes: Aeromonas_bestiarum_S12_bc12__testmultiplegenomes.RAST.CDS.877 or Aeromonas_bestiarum_S12_bc12__testmultiplegenomes.RAST.CDS.2151

21. (3R)-3-Hydroxybutanoyl-[acyl-carrier-protein] hydro-lyase, EC 4.2.1.58
   (R)-3-Hydroxybutanoyl-[acyl-carrier protein] <=> H2O + But-2-enoyl-[acyl-carrier protein]  (cytosol_0)
   Genes: Aeromonas_bestiarum_S12_bc12__testmultiplegenomes.RAST.CDS.3227 or Aeromonas_bestiarum_S12_bc12__testmultiplegenomes.RAST.CDS.2117

22. Butyryl acyl carrier protein malonyl CoA C acyltransferasedecarboxylating oxoacyl and enoyl reducing, EC 1.3.1.9, 2.3.1.86
   NADH + 2 H+ + But-2-enoyl-[acyl-carrier protein] => NAD + Butyryl-ACP  (cytosol_0)
   Genes: Aeromonas_bestiarum_S12_bc12__testmultiplegenomes.RAST.CDS.4377 or Aeromonas_bestiarum_S12_bc12__testmultiplegenomes.RAST.CDS.1698

23. (3R)-3-Hydroxypalmitoyl-[acyl-carrier-protein] hydro-lyase, EC 2.3.1.85, 2.3.1.86, 4.2.1.59
   HMA <=> H2O + (2E)-Tetradecenoyl-[acp]  (cytosol_0)
   Genes: Aeromonas_bestiarum_S12_bc12__testmultiplegenomes.RAST.CDS.2117

24. Tetradecanoyl acyl carrier protein malonyl CoA C acyltransferasedecarboxylating oxoacyl and enoyl reducing, EC 1.3.1.9, 2.3.1.86
   NADH + 2 H+ + (2E)-Tetradecenoyl-[acp] => NAD + Myristoyl-ACP  (cytosol_0)
   Genes: Aeromonas_bestiarum_S12_bc12__testmultiplegenomes.RAST.CDS.1698 or Aeromonas_bestiarum_S12_bc12__testmultiplegenomes.RAST.CDS.4377

25. (3R)-3-Hydroxybutanoyl-[acyl-carrier-protein] hydro-lyase, EC 2.3.1.85, 2.3.1.86, 4.2.1.58
   D-3-Hydroxyhexanoyl-[acp] <=> H2O + (2E)-Hexenoyl-[acp]  (cytosol_0)
   Genes: Aeromonas_bestiarum_S12_bc12__testmultiplegenomes.RAST.CDS.3227 or Aeromonas_bestiarum_S12_bc12__testmultiplegenomes.RAST.CDS.2117

26. Hexanoyl acyl carrier protein malonyl CoA C acyltransferasedecarboxylating oxoacyl and enoyl reducing, EC 1.3.1.9, 2.3.1.86
   NADH + H+ + (2E)-Hexenoyl-[acp] => NAD + Hexanoyl-ACP  (cytosol_0)
   Genes: Aeromonas_bestiarum_S12_bc12__testmultiplegenomes.RAST.CDS.4377 or Aeromonas_bestiarum_S12_bc12__testmultiplegenomes.RAST.CDS.1698

27. Palmitate:CoA ligase (AMP-forming), EC 6.2.1.3
   ATP + CoA + Palmitate => PPi + AMP + H+ + Palmitoyl-CoA  (cytosol_0)
   Genes: Aeromonas_bestiarum_S12_bc12__testmultiplegenomes.RAST.CDS.3525 or Aeromonas_bestiarum_S12_bc12__testmultiplegenomes.RAST.CDS.1856 or Aeromonas_bestiarum_S12_bc12__testmultiplegenomes.RAST.CDS.2202 or Aeromonas_bestiarum_S12_bc12__testmultiplegenomes.RAST.CDS.3744 or Aeromonas_bestiarum_S12_bc12__testmultiplegenomes.RAST.CDS.1040

28. (3R)-3-Hydroxybutanoyl-[acyl-carrier-protein] hydro-lyase, EC 2.3.1.85, 2.3.1.86, 4.2.1.58
   D-3-Hydroxydodecanoyl-[acp] <=> H2O + (2E)-Dodecenoyl-[acp]  (cytosol_0)
   Genes: Aeromonas_bestiarum_S12_bc12__testmultiplegenomes.RAST.CDS.3227 or Aeromonas_bestiarum_S12_bc12__testmultiplegenomes.RAST.CDS.2117

29. Dodecanoyl acyl carrier protein malonyl CoA C acyltransferasedecarboxylating oxoacyl and enoyl reducing, EC 1.3.1.9, 2.3.1.86
   NADH + 2 H+ + (2E)-Dodecenoyl-[acp] => NAD + Dodecanoyl-ACP  (cytosol_0)
   Genes: Aeromonas_bestiarum_S12_bc12__testmultiplegenomes.RAST.CDS.4377 or Aeromonas_bestiarum_S12_bc12__testmultiplegenomes.RAST.CDS.1698

30. Acetyl-CoA:carbon-dioxide ligase (ADP-forming), EC 6.4.1.2
   ATP + Acetyl-CoA + H2CO3 => ADP + Phosphate + H+ + Malonyl-CoA  (cytosol_0)
   Genes: Aeromonas_bestiarum_S12_bc12__testmultiplegenomes.RAST.CDS.3221 or Aeromonas_bestiarum_S12_bc12__testmultiplegenomes.RAST.CDS.1649

31. (3R)-3-Hydroxypalmitoyl-[acyl-carrier-protein] hydro-lyase, EC 2.3.1.85, 2.3.1.86, 4.2.1.61
   R-3-hydroxypalmitoyl-acyl-carrierprotein- <=> H2O + (2E)-Hexadecenoyl-[acp]  (cytosol_0)
   Genes: Aeromonas_bestiarum_S12_bc12__testmultiplegenomes.RAST.CDS.3227 or Aeromonas_bestiarum_S12_bc12__testmultiplegenomes.RAST.CDS.2117

32. Hexadecanoyl acyl carrier protein malonyl CoA C acyltransferasedecarboxylating oxoacyl and enoyl reducing, EC 1.3.1.9, 2.3.1.86
   NADH + H+ + (2E)-Hexadecenoyl-[acp] => NAD + hexadecanoyl-acp  (cytosol_0)
   Genes: Aeromonas_bestiarum_S12_bc12__testmultiplegenomes.RAST.CDS.1698 or Aeromonas_bestiarum_S12_bc12__testmultiplegenomes.RAST.CDS.4377

33. (3R)-3-Hydroxybutanoyl-[acyl-carrier-protein] hydro-lyase, EC 2.3.1.85, 2.3.1.86, 4.2.1.58
   (R)-3-Hydroxydecanoyl-[acyl-carrier protein] <=> H2O + H+ + (2E)-Decenoyl-[acp]  (cytosol_0)
   Genes: Aeromonas_bestiarum_S12_bc12__testmultiplegenomes.RAST.CDS.2117

34. Decanoyl acyl carrier protein malonyl CoA C acyltransferasedecarboxylating oxoacyl and enoyl reducing, EC 1.3.1.9, 2.3.1.86
   NADH + 2 H+ + (2E)-Decenoyl-[acp] => NAD + Decanoyl-ACP  (cytosol_0)
   Genes: Aeromonas_bestiarum_S12_bc12__testmultiplegenomes.RAST.CDS.1698 or Aeromonas_bestiarum_S12_bc12__testmultiplegenomes.RAST.CDS.4377

35. decenoyl-[acyl-carrier-protein] delta2-trans-delta3-cis-isomerase, EC 5.3.3.14
   (2E)-Decenoyl-[acp] <=> cis-3-Decenoyl-[acyl-carrier protein]  (cytosol_0)
   Genes: Aeromonas_bestiarum_S12_bc12__testmultiplegenomes.RAST.CDS.2117 or Aeromonas_bestiarum_S12_bc12__testmultiplegenomes.RAST.CDS.2117

Genes: Aeromonas_bestiarum_S12_bc12__testmultiplegenomes.RAST.CDS.3227, Aeromonas_bestiarum_S12_bc12__testmultiplegenomes.RAST.CDS.2117, Aeromonas_bestiarum_S12_bc12__testmultiplegenomes.RAST.CDS.1885, Aeromonas_bestiarum_S12_bc12__testmultiplegenomes.RAST.CDS.878, Aeromonas_bestiarum_S12_bc12__testmultiplegenomes.RAST.CDS.2149, Aeromonas_bestiarum_S12_bc12__testmultiplegenomes.RAST.CDS.875, Aeromonas_bestiarum_S12_bc12__testmultiplegenomes.RAST.CDS.861, Aeromonas_bestiarum_S12_bc12__testmultiplegenomes.RAST.CDS.4377, Aeromonas_bestiarum_S12_bc12__testmultiplegenomes.RAST.CDS.1698, Aeromonas_bestiarum_S12_bc12__testmultiplegenomes.RAST.CDS.3361, Aeromonas_bestiarum_S12_bc12__testmultiplegenomes.RAST.CDS.2153, Aeromonas_bestiarum_S12_bc12__testmultiplegenomes.RAST.CDS.2152, Aeromonas_bestiarum_S12_bc12__testmultiplegenomes.RAST.CDS.877, Aeromonas_bestiarum_S12_bc12__testmultiplegenomes.RAST.CDS.2151, Aeromonas_bestiarum_S12_bc12__testmultiplegenomes.RAST.CDS.2150, Aeromonas_bestiarum_S12_bc12__testmultiplegenomes.RAST.CDS.863, Aeromonas_bestiarum_S12_bc12__testmultiplegenomes.RAST.CDS.864, Aeromonas_bestiarum_S12_bc12__testmultiplegenomes.RAST.CDS.3525, Aeromonas_bestiarum_S12_bc12__testmultiplegenomes.RAST.CDS.1856, Aeromonas_bestiarum_S12_bc12__testmultiplegenomes.RAST.CDS.2202, Aeromonas_bestiarum_S12_bc12__testmultiplegenomes.RAST.CDS.3744, Aeromonas_bestiarum_S12_bc12__testmultiplegenomes.RAST.CDS.1040, Aeromonas_bestiarum_S12_bc12__testmultiplegenomes.RAST.CDS.3221, Aeromonas_bestiarum_S12_bc12__testmultiplegenomes.RAST.CDS.1649